Phenylacetate degradation in Amycolatopsis australiensis

Class: Aromatic compound metabolism. Proteins placed by automatic annotation (unreviewed entries).

Member: phenylacetate--CoA ligase (EC 6.2.1.30). Genes: SAMN04489730_8249 (A0A1K1T5U4)
  2-phenylacetate + ATP + CoA = phenylacetyl-CoA + AMP + diphosphate [RHEA:20956]
